Organism: Paraprevotella xylaniphila YIT 11841
Category: Metabolite Pathway / Metabolic
Propagated by homology from SMP0001017

Description:
Phospholipids are membrane components in E. coli. The major phospholipids of E. coli are phosphatidylethanolamine, phosphatidylglycerol, and cardiolipin. All phospholipids contain sn-glycerol-3-phosphate esterified with fatty acids at the sn-1 and sn-2 positions. The reaction starts from a glycerone phosphate (dihydroxyacetone phosphate) produced in glycolysis. The glycerone phosphate is transformed into an sn-glycerol 3-phosphate (glycerol 3 phosphate) by NADPH-driven glycerol-3-phosphate dehydrogenase. sn-Glycerol 3-phosphate is transformed to a 1-acyl-sn-glycerol 3-phosphate (lysophosphatidic acid). This can be achieved by an sn-glycerol-3-phosphate acyltransferase that interacts either with a long-chain acyl-CoA or with an acyl-[acp]. The 1-acyl-sn-glycerol 3-phosphate is transformed into a 1,2-diacyl-sn-glycerol 3-phosphate (phosphatidic acid) through a 1-acylglycerol-3-phosphate O-acyltransferase. This compound is then converted into a CPD-diacylglycerol through a CTP phosphatidate cytididyltransferase. CPD-diacylglycerol can be transformed either into an L-1-phosphatidylserine or an L-1-phosphatidylglycerol-phosphate through a phosphatidylserine synthase or a phosphatidylglycerophosphate synthase, respectively. The L-1-phosphatidylserine transforms into L-1-phosphatidylethanolamine through a phosphatidylserine decarboxylase. On the other hand, L-1-phosphatidylglycerol-phosphate gets transformed into an L-1-phosphatidyl-glycerol through a phosphatidylglycerophosphatase. These 2 products combine to produce a cardiolipin and an ethanolamine. The L-1 phosphatidyl-glycerol can also interact with cardiolipin synthase resulting in a glycerol and a cardiolipin.

Compounds and other labels in the diagram:
a cardiolipin; a CDP-diacylglycerol; acyl-[acp] ; a holo-[acyl-carrier protein]; an L-1-phosphatidyl-glycerol; an L-1-Phosphatidylethanolamine; an L-1-phosphatidylglycerol-phosphate; an L-1-phosphatidylserine; Cytidine monophosphate; Cytidine triphosphate; Dihydroxyacetone phosphate; Ethanolamine; Glycerol; Glycerol 3-phosphate; L-Serine; Lipopolysaccharide; long-chain fatty acyl-CoA; Lysophosphatidic acid; NADP; NADPH; Phosphatidic Acid; Protein

Reactions among these elements:
1. a CDP-diacylglycerol  + an L-1-phosphatidyl-glycerol  => a Cardiolipin + Cytidine monophosphate; catalysed by Cardiolipin synthase
2. an L-1-phosphatidyl-glycerol  => a Cardiolipin + Glycerol; catalysed by cardiolipin synthase

Pathway: Phospholipid Biosynthesis (SMP0454864)